A KEGG organism pathway
Organism: Candidozyma auris (Eukaryotes > Fungi > Ascomycetes > Pichiomycetes)
Derived from the reference map by orthology, which does not show that the pathway is active here.

Interactions and regulation (reference wiring, genes placed by orthology)
  CJI96_0005194 [RAD50] binds CJI96_0004196 [MRE11].

Genes
  CJI96_0005194: MRX complex DNA-binding subunit [K10866; EC 3.6.-.-]
  CJI96_0004196: DNA_repair_protein_(mre11) [K10865]
  CJI96_0002923: DNA-binding protein kinase TEL1 [K04728; EC 2.7.11.1]
  CJI96_0002310: proteasome regulatory particle lid subunit SEM1 [K10881]
  CJI96_0000109: replication factor
  CJI96_0000633: hypothetical_protein [K10739]
  CJI96_0002434: hypothetical_protein [K10740]
  CJI96_0002956: DNA_repair_protein_rhp51 [K04482]
  CJI96_0003578: recombinase RAD52 [K10873]
  CJI96_0003603: DNA-dependent ATPase RAD54 [K10875; EC 5.6.2.-]
  CJI96_0003665: DNA-dependent ATPase RDH54 [K10877; EC 5.6.2.-]
  CJI96_0002633: DNA_polymerase_delta_catalytic_subunit [K02327; EC 2.7.7.7]
  CJI96_0005324: DNA-directed DNA polymerase delta subunit POL31 [K02328]
  CJI96_0005093: hypothetical_protein [K03504]
  CJI96_0002119: ATP-dependent DNA helicase SGS1 [K10901; EC 5.6.2.4]
  CJI96_0002292: hypothetical_protein [K03165; EC 5.6.2.1]
  CJI96_0004555: hypothetical_protein [K08991; EC 3.1.22.-]

The pathway described above: Homologous recombination - Candidozyma auris
KEGG pathway caur03440
Class: Genetic Information Processing > Replication and repair

Homologous recombination (HR) is essential for the accurate repair of DNA double-strand breaks (DSBs), potentially lethal lesions. HR takes place in the late S-G2 phase of the cell cycle and involves the generation of a single-stranded region of DNA, followed by strand invasion, formation of a Holliday junction, DNA synthesis using the intact strand as a template, branch migration and resolution. It is investigated that RecA/Rad51 family proteins play a central role. The breast cancer susceptibility protein Brca2 and the RecQ helicase BLM (Bloom syndrome mutated) are tumor suppressors that maintain genome integrity, at least in part, through HR.
